One subsystem of EMBL GEMs Erwinia billingiae Eb661, a genome-scale metabolic model of Erwinia billingiae Eb661: 12 reactions and 17 genes.
The model file names no subsystems; reactions are grouped by the subsystem or pathway that their identifiers have in BiGG, VMH, KEGG or MetaCyc, so a group may be only a fragment of its pathway.

1. Glucose 6-phosphate dehydrogenase, EC 1.1.1.49
   D-Glucose 6-phosphate + Nicotinamide adenine dinucleotide phosphate <=> 6-phospho-D-glucono-1,5-lactone + H+ + Nicotinamide adenine dinucleotide phosphate - reduced  (cytosol)
   Genes: zwf [WP_013202513_1]

2. 6-phosphogluconolactonase, EC 3.1.1.31
   6-phospho-D-glucono-1,5-lactone + H2O => 6-Phospho-D-gluconate + H+  (cytosol)
   Genes: pgl [WP_013201358_1] or EBC_RS13010 [WP_013202259_1]

3. 6-phosphogluconate dehydratase, EC 4.2.1.12
   6-Phospho-D-gluconate => 2-Dehydro-3-deoxy-D-gluconate 6-phosphate + H2O  (cytosol)
   Genes: edd [WP_013200323_1]

4. 2-dehydro-3-deoxy-phosphogluconate aldolase, EC 4.1.2.55
   2-Dehydro-3-deoxy-D-gluconate 6-phosphate => Glyceraldehyde 3-phosphate + Pyruvate  (cytosol)
   Genes: EBC_RS14220 [WP_013202512_1] or EBC_RS02940 [WP_041691858_1]

5. Transaldolase, EC 2.2.1.2
   Glyceraldehyde 3-phosphate + Sedoheptulose 7-phosphate <=> D-Erythrose 4-phosphate + D-Fructose 6-phosphate  (cytosol)
   Genes: tal [WP_013200700_1] or tal [WP_013203330_1]

6. Sedoheptulose 1,7-bisphosphate D-glyceraldehyde-3-phosphate-lyase, EC 4.1.2.13
   Sedoheptulose 1,7-bisphosphate <=> Dihydroxyacetone phosphate + D-Erythrose 4-phosphate  (cytosol)
   Genes: fbaA [WP_013203671_1]

7. Transketolase, EC 2.2.1.1
   D-Erythrose 4-phosphate + D-Xylulose 5-phosphate <=> D-Fructose 6-phosphate + Glyceraldehyde 3-phosphate  (cytosol)
   Genes: tkt [WP_013203331_1] or tkt [WP_013203674_1] or (EBC_RS11040 [WP_013201868_1] and EBC_RS11035 [WP_041692280_1])

8. Transketolase, EC 2.2.1.1
   Alpha-D-Ribose 5-phosphate + D-Xylulose 5-phosphate <=> Glyceraldehyde 3-phosphate + Sedoheptulose 7-phosphate  (cytosol)
   Genes: tkt [WP_013203331_1] or tkt [WP_013203674_1] or (EBC_RS11040 [WP_013201868_1] and EBC_RS11035 [WP_041692280_1])

9. Phosphofructokinase (s7p), EC 2.7.1.11
   ATP + Sedoheptulose 7-phosphate => ADP + H+ + Sedoheptulose 1,7-bisphosphate  (cytosol)
   Genes: pfkA [WP_013200169_1] or EBC_RS20645 [WP_013203801_1]

10. Phosphogluconate dehydrogenase, EC 1.1.1.44
   6-Phospho-D-gluconate + Nicotinamide adenine dinucleotide phosphate => CO2 + Nicotinamide adenine dinucleotide phosphate - reduced + D-Ribulose 5-phosphate  (cytosol)
   Genes: gndA [WP_013202935_1]

11. Ribulose 5-phosphate 3-epimerase, EC 5.1.3.1
   D-Ribulose 5-phosphate <=> D-Xylulose 5-phosphate  (cytosol)
   Genes: rpe [WP_013204189_1]

12. Ribose-5-phosphate isomerase, EC 5.3.1.6
   Alpha-D-Ribose 5-phosphate <=> D-Ribulose 5-phosphate  (cytosol)
   Genes: rpiB [WP_013203329_1] or rpiA [WP_013203666_1]

Genes: EBC_RS14220, EBC_RS02940, edd, fbaA, zwf, gndA, pfkA, EBC_RS20645, pgl, EBC_RS13010, rpe, rpiB, rpiA, tal, tkt, EBC_RS11040, EBC_RS11035

Subsystem: Pentose phosphate pathway